Spermidine biosynthesis in Lysobacter soli

Class: Amine and polyamine biosynthesis. Proteins placed by automatic annotation (unreviewed entries).

Sub-pathway: spermidine from putrescine
Step 1 of 1: spermidine synthase (EC 2.5.1.16). Genes: speE (DX912_16540, A0A3D8V827)
  S-adenosyl 3-(methylsulfanyl)propylamine + putrescine = S-methyl-5'-thioadenosine + spermidine + H(+) [RHEA:12721]
